# Acute Subdural Hematoma

Organism: Mus musculus
Source: Rat Genome Database disease ontology annotations
Evidence codes: ISO sequence orthology

Accumulation of blood in the SUBDURAL SPACE with acute onset of neurological symptoms. Symptoms may include loss of consciousness, severe HEADACHE, and deteriorating mental status.

Genes annotated directly (3):
- Epo (erythropoietin): treatment, ISO PMID:23415790
- F7 (coagulation factor VII): ISO from CTD PMID:12503044
- Kcnn4 (potassium intermediate/small conductance calcium-activated channel, subfamily N, member 4): treatment, ISO PMID:15379997

Identifier: DOID:9007622
Synonyms: acute subdural hematomas; acute subdural hemorrhage
Parent terms: is a Subdural Hematoma
